# Protein biosynthesis > organelle machinery > plastidial ribosome biogenesis > small ribosomal subunit proteome > component cS22

Organism: Manihot esculenta
Source: MapMan bin assignment (MapMan store resource 540)

Genes assigned to this bin (1):
- LOC110625047 (30S ribosomal protein 2, chloroplastic)

Identifier: 17.6.2.3.22
Parent bin: Protein biosynthesis > organelle machinery > plastidial ribosome biogenesis > small ribosomal subunit proteome
